Nitrate reduction (assimilation) in Parazoarcus communis

Class: Nitrogen metabolism. Proteins placed by automatic annotation (unreviewed entries).

Other members. Genes: CEW83_19155 (A0A2U8GXB1)
